A KEGG organism pathway
Organism: Odocoileus virginianus (white-tailed deer) (Eukaryotes > Animals > Mammals > Artiodactyla)
The steps and any description are KEGG's general ones. This genome's genes are matched to them by orthology.

## Genes
  EEF1A2 (110125997): elongation factor 1-alpha [K03231]
  110127731: elongation factor 1-alpha [K03231]
  110147847: elongation factor 1-alpha [K03231]
  EEF1A1 (110147928): elongation factor 1-alpha [K03231]
  SENP2 (110122985): sentrin-specific protease 2 (axin associating molecule) [K03345; EC 3.4.22.68]
  NMD3 (110144660): 60S ribosomal export protein NMD3 [K07562]
  TPR (110136814): nucleoprotein TPR [K09291]
  UBE2I (110132870): ubiquitin-conjugating enzyme E2 I [K10577]
  110135729: small ubiquitin-related modifier 1 [K12160]
  139035886: small ubiquitin-related modifier 1-like [K12160]
  110142965: E3 SUMO-protein ligase RanBP2 [K12172; EC 2.3.2.-]
  DDX39B (110146730): ATP-dependent RNA helicase UAP56/SUB2 [K12812; EC 5.6.2.7]
  ACIN1 (110147883): apoptotic chromatin condensation inducer in the nucleus [K12875]
  RBM8A (110144370): RNA-binding protein 8A [K12876]
  MAGOH (110123451): protein mago nashi [K12877]
  110149043: protein mago nashi [K12877]
  THOC1 (110130043): THO complex subunit 1 [K12878]
  THOC3 (110142484): THO complex subunit 3 [K12880]
  ALYREF (110145998): THO complex subunit 4 [K12881]
  NCBP1 (110135753): nuclear cap-binding protein subunit 1 [K12882]
  NCBP2 (110133745): nuclear cap-binding protein subunit 2 [K12883]
  110142811: nuclear cap-binding protein subunit 2 [K12883]
  EIF4A3 (110131640): ATP-dependent RNA helicase [K13025; EC 5.6.2.7]
  PNN (110152772): pinin [K13114]
  SNUPN (110124909): snurportin-1 [K13151]
  SRRM1 (110142725): serine/arginine repetitive matrix protein 1 [K13171]
  THOC5 (110146341): THO complex subunit 5 [K13174]
  THOC6 (110148430): THO complex subunit 6 [K13175]
  THOC7 (110133257): THO complex subunit 7 [K13176]
  SEC13 (110124107): protein transport protein SEC13 [K14004]
  NXT1 (110128497): NTF2-related export protein 1/2 [K14285]
  NXT2 (110133042): NTF2-related export protein 1/2 [K14285]
  110135297: NTF2-related export protein 1/2 [K14285]
  XPOT (110130673): exportin-T [K14288]
  XPO5 (110150927): exportin-5 [K14289]
  XPO1 (110136133): exportin-1 [K14290]
  PHAX (110128588): phosphorylated adapter RNA export protein [K14291]
  KPNB1 (110128667): importin subunit beta-1 [K14293]
  PYM1 (110131481): partner of Y14 and mago [K14294]
  110146376: partner of Y14 and mago [K14294]
  NUP50 (110134028): nuclear pore complex protein Nup50 [K14295]
  NUP153 (110137387): nuclear pore complex protein Nup153 [K14296]
  NUP98 (110135808): nuclear pore complex protein Nup98-Nup96 [K14297]
  RAE1 (110145052): mRNA export factor [K14298]
  NUP133 (110137896): nuclear pore complex protein Nup133 [K14300]
  NUP107 (110134343): nuclear pore complex protein Nup107 [K14301]
  NUP37 (110129517): nuclear pore complex protein Nup37 [K14302]
  NUP160 (110122954): nuclear pore complex protein Nup160 [K14303]
  NUP85 (110132439): nuclear pore complex protein Nup85 [K14304]
  NUP43 (110148330): nuclear pore complex protein Nup43 [K14305]
  NUP62CL (110128873): nuclear pore complex protein Nup62 [K14306]
  NUP62 (110133148): nuclear pore complex protein Nup62 [K14306]
  NUP58 (110143397): nucleoporin p58/p45 [K14307]
  NUP54 (110137950): nuclear pore complex protein Nup54 [K14308]
  NUP93 (110144001): nuclear pore complex protein Nup93 [K14309]
  NUP205 (110125138): nuclear pore complex protein Nup205 [K14310]
  NUP188 (110125635): nuclear pore complex protein Nup188 [K14311]
  NUP155 (110142454): nuclear pore complex protein Nup155 [K14312]
  NUP35 (110131069): nuclear pore complex protein Nup53 [K14313]
  NUP210 (110124125): nuclear pore complex protein Nup210 [K14314]
  NUP210L (110133431): nuclear pore complex protein Nup210 [K14314]
  NDC1 (110123473): nucleoporin NDC1 [K14315]
  POM121C (110139200): nuclear pore complex protein Nup121 [K14316]
  POM121L2 (110143296): nuclear pore complex protein Nup121 [K14316]
  NUP214 (110126091): nuclear pore complex protein Nup214 [K14317]
  NUP88 (110150128): nuclear pore complex protein Nup88 [K14318]
  RANGAP1 (110126965): Ran GTPase-activating protein 1 [K14319]
  AAAS (110138229): aladin [K14320]
  NUP42 (110126686): nucleoporin-like protein 2 [K14321]
  CASC3 (110135178): protein CASC3 [K14323]
  SAP18 (110129621): histone deacetylase complex subunit SAP18 [K14324]
  UPF1 (110131684): regulator of nonsense transcripts 1 [K14326; EC 5.6.2.5, 5.6.2.3]
  UPF2 (110136983): regulator of nonsense transcripts 2 [K14327]
  UPF3B (110133871): regulator of nonsense transcripts 3 [K14328]
  UPF3A (110137670): regulator of nonsense transcripts 3 [K14328]
  KPNA6 (110138795): importin subunit alpha-6/7 [K15042]
  KPNA5 (110142511): importin subunit alpha-6/7 [K15042]
  KPNA7 (110141644): importin subunit alpha-1/8 [K15043]
  KPNA2 (110146406): importin subunit alpha-1/8 [K15043]
  139033979: importin subunit alpha-1/8 [K15043]
  TNPO3 (110125553): transportin-3 [K15436]
  CSE1L (110145767): exportin-2 (importin alpha re-exporter) [K18423]
  XPO7 (110144863): exportin-7 [K18460]
  GLE1 (110125655): nucleoporin GLE1 [K18723]
  TNPO2 (110133308): transportin-2 [K18727]
  TNPO1 (110152187): transportin-1 [K18752]
  IPO4 (110129523): importin-4 [K20221]
  IPO5 (110142893): importin-5 [K20222]
  IPO7 (110150439): importin-7 [K20223]
  IPO9 (110136474): importin-9 [K20224]
  TMEM33 (110133988): transmembrane protein 33 [K20724]
  KPNA3 (110144129): importin subunit alpha-4/3 [K23583]
  KPNA4 (110150717): importin subunit alpha-4/3 [K23583]
  139033689: importin subunit alpha-4/3 [K23583]
  KPNA1 (110150005): importin subunit alpha-5 [K23940]
  AHCTF1 (110151846): protein ELYS [K25129]
  IPO11 (110128347): importin-11 [K25201]
  XPO4 (110135852): exportin-4 [K25203]
  XPO6 (110146864): exportin-6 [K25204]

This pathway is Nucleocytoplasmic transport - Odocoileus virginianus (white-tailed deer).
KEGG pathway ovr03013
Class: Genetic Information Processing > Translation

The exchange of molecules between the nucleus and cytoplasm is mediated through nuclear pore complexes (NPCs) embedded in the nuclear envelope. The NPC is composed of highly conserved, distinct structural modules: the inner pore ring, the cytoplasmic and nuclear rings as well as the cytoplasmic filaments and the nuclear basket. Nuclear transport receptors (e.g. importins and exportins) mediate translocation of cargos through the NPC. Cargo proteins harbouring a nuclear export signal (NES) bind to exportins and Ran-GTP to form an export complex in the nucleoplasm. Nuclear export of bulk mRNA is provided by the non-karyopherin transport proteins TAP-p15 in a Ran-GTP-independent manner. Several EJC factors are known to function in mRNA export.
